A KEGG organism pathway
Organism: Wolffia australiana (Eukaryotes > Plants > Monocots > Alismatales)
Derived from the reference map by orthology, which does not show that the pathway is active here.
Only part of this genome's gene assignments is listed here.

[Reactions]
  Propanoyl-CoA <=> Propenoyl-CoA. Propanoyl-CoA + Oxygen <=> Propenoyl-CoA + Hydrogen peroxide (R12356, EC 1.3.3.6). Catalysed by acyl-CoA oxidase: ACX4 (144706161), LOC144709124 (144709124), LOC144710250 (144710250), ACX2 (144710936).
  Propanoyl-CoA <=> Propionyladenylate. Propionyladenylate + CoA <=> AMP + Propanoyl-CoA (R00926, EC 6.2.1.1). Catalysed by acetyl-CoA synthetase: ACS (144716000).
  Propionyladenylate <=> Propanoate. ATP + Propanoate <=> Diphosphate + Propionyladenylate (R01354, EC 6.2.1.1). Catalysed by acetyl-CoA synthetase: ACS.
  Enzyme N6-(dihydrolipoyl)lysine => Enzyme N6-(lipoyl)lysine. Enzyme N6-(dihydrolipoyl)lysine + NAD+ <=> Enzyme N6-(lipoyl)lysine + NADH + H+ (R07618, EC 1.8.1.4). Catalysed by dihydrolipoyl dehydrogenase: LOC144706416 (144706416), MTLPD2 (144715509).
  Acetyl-CoA => Malonyl-CoA. ATP + Acetyl-CoA + HCO3- <=> ADP + Orthophosphate + Malonyl-CoA (R00742, EC 6.4.1.2). Catalysed by acetyl-CoA carboxylase, biotin carboxylase subunit: CAC2 (144712603).
  Succinate <=> Succinyl-CoA. GTP + Succinate + CoA <=> GDP + Orthophosphate + Succinyl-CoA (R00432, EC 6.2.1.4). Catalysed by succinyl-CoA synthetase alpha subunit: LOC144717090 (144717090); succinyl-CoA synthetase beta subunit: LOC144700223 (144700223).

This pathway is Propanoate metabolism - Wolffia australiana.
KEGG pathway wau00640
Class: Metabolism > Carbohydrate metabolism
